Pyridoxine 5'-phosphate biosynthesis in Collimonas fungivorans Ter331

Class: Cofactor biosynthesis. Proteins placed by automatic annotation (unreviewed entries).

Sub-pathway: pyridoxine 5'-phosphate from D-erythrose 4-phosphate
Step 3 of 5: phosphoserine transaminase (EC 2.6.1.52). Genes: serC (CFU_3755, G0ADN7)
  4-(phosphooxy)-L-threonine + 2-oxoglutarate = (R)-3-hydroxy-2-oxo-4-phosphooxybutanoate + L-glutamate [RHEA:16573]
  O-phospho-L-serine + 2-oxoglutarate = 3-phosphooxypyruvate + L-glutamate [RHEA:14329]
Step 4 of 5: 4-hydroxythreonine-4-phosphate dehydrogenase (EC 1.1.1.262). Genes: pdxA (CFU_3624, G0AAS4)
  4-(phosphooxy)-L-threonine + NAD(+) = 3-amino-2-oxopropyl phosphate + CO2 + NADH [RHEA:32275]
Step 5 of 5: pyridoxine 5'-phosphate synthase (EC 2.6.99.2). Genes: pdxJ (CFU_2867, G0A9S0)
  3-amino-2-oxopropyl phosphate + 1-deoxy-D-xylulose 5-phosphate = pyridoxine 5'-phosphate + phosphate + 2 H2O + H(+) [RHEA:15265]
